A KEGG organism pathway
Organism: Flagellimonas lutaonensis (Prokaryotes > Bacteria > Bacteroidota > Flagellimonas)
Genes are placed on KEGG's reference pathway by orthology. The organism may not use every step.

Reaction sequence 1 (genes listed for only part of it)
1) UDP-N-acetyl-alpha-D-glucosamine => UDP-3-O-(3-hydroxytetradecanoyl)-N-acetylglucosamine. (3R)-3-Hydroxytetradecanoyl-[acyl-carrier protein] + UDP-N-acetyl-alpha-D-glucosamine <=> Acyl-carrier protein + UDP-3-O-(3-hydroxytetradecanoyl)-N-acetylglucosamine (R04567, EC 2.3.1.129). Catalysed by UDP-N-acetylglucosamine acyltransferase: VC82_2740.
2) UDP-3-O-(3-hydroxytetradecanoyl)-N-acetylglucosamine => UDP-3-O-(3-hydroxytetradecanoyl)-D-glucosamine. UDP-3-O-(3-hydroxytetradecanoyl)-N-acetylglucosamine + H2O <=> UDP-3-O-(3-hydroxytetradecanoyl)-D-glucosamine + Acetate (R04587, EC 3.5.1.108). Catalysed by UDP-3-O-[3-hydroxymyristoyl] N-acetylglucosamine deacetylase / 3-hydroxyacyl-[acyl-carrier-protein] dehydratase: VC82_2739.
3) UDP-3-O-(3-hydroxytetradecanoyl)-D-glucosamine => UDP-2,3-bis(3-hydroxytetradecanoyl)glucosamine. UDP-3-O-(3-hydroxytetradecanoyl)-D-glucosamine + (3R)-3-Hydroxytetradecanoyl-[acyl-carrier protein] <=> UDP-2,3-bis(3-hydroxytetradecanoyl)glucosamine + Acyl-carrier protein (R04550, EC 2.3.1.191). Catalysed by UDP-3-O-[3-hydroxymyristoyl] glucosamine N-acyltransferase: VC82_2738, VC82_2742.
4) UDP-2,3-bis(3-hydroxytetradecanoyl)glucosamine => Lipid X. UDP-2,3-bis(3-hydroxytetradecanoyl)glucosamine + H2O <=> UMP + Lipid X (R04549, EC 3.6.1.54). Catalysed by UDP-2,3-diacylglucosamine hydrolase: VC82_1269.
5) UDP-2,3-bis(3-hydroxytetradecanoyl)glucosamine + Lipid X => Lipid A disaccharide. UDP-2,3-bis(3-hydroxytetradecanoyl)glucosamine + Lipid X <=> UDP + Lipid A disaccharide (R04606, EC 2.4.1.182). Catalysed by lipid-A-disaccharide synthase: VC82_979.
6) Lipid A disaccharide => 2,3,2'3'-Tetrakis(3-hydroxytetradecanoyl)-D-glucosaminyl-1,6-beta-D-glucosamine 1,4'-bisphosphate. ATP + Lipid A disaccharide <=> ADP + 2,3,2'3'-Tetrakis(3-hydroxytetradecanoyl)-D-glucosaminyl-1,6-beta-D-glucosamine 1,4'-bisphosphate (R04657, EC 2.7.1.130). Catalysed by tetraacyldisaccharide 4'-kinase: VC82_2177.
7) 2,3,2'3'-Tetrakis(3-hydroxytetradecanoyl)-D-glucosaminyl-1,6-beta-D-glucosamine 1,4'-bisphosphate => 3-Deoxy-D-manno-octulosonyl-lipid IV(A). 2,3,2'3'-Tetrakis(3-hydroxytetradecanoyl)-D-glucosaminyl-1,6-beta-D-glucosamine 1,4'-bisphosphate + CMP-3-deoxy-D-manno-octulosonate <=> 3-Deoxy-D-manno-octulosonyl-lipid IV(A) + CMP (R04658, EC 2.4.99.12). Catalysed by 3-deoxy-D-manno-octulosonic-acid transferase: VC82_1861.
8) 3-Deoxy-D-manno-octulosonyl-lipid IV(A) => KDO2-lipid IVA. 3-Deoxy-D-manno-octulosonyl-lipid IV(A) + CMP-3-deoxy-D-manno-octulosonate <=> KDO2-lipid IVA + CMP (R05074, EC 2.4.99.13). Catalysed by 3-deoxy-D-manno-octulosonic-acid transferase: VC82_1861.
9) KDO2-lipid IVA => Lauroyl-KDO2-lipid IV(A). Dodecanoyl-[acyl-carrier protein] + KDO2-lipid IVA <=> Lauroyl-KDO2-lipid IV(A) + Acyl-carrier protein (R05146, EC 2.3.1.241). Catalysed by Kdo2-lipid IVA lauroyltransferase/acyltransferase: VC82_2877.
10) Lauroyl-KDO2-lipid IV(A) => KDO2-lipid A. Reaction R05075. No gene is listed for this step.

Further reactions
D-Arabinose 5-phosphate => 3-Deoxy-D-manno-octulosonate 8-phosphate. 3-Deoxy-D-manno-octulosonate 8-phosphate + Orthophosphate <=> Phosphoenolpyruvate + D-Arabinose 5-phosphate + H2O (R03254, EC 2.5.1.55). Catalysed by 2-dehydro-3-deoxyphosphooctonate aldolase (KDO 8-P synthase): VC82_689.
3-Deoxy-D-manno-octulosonate 8-phosphate => 3-Deoxy-D-manno-octulosonate. 3-Deoxy-D-manno-octulosonate 8-phosphate + H2O <=> 3-Deoxy-D-manno-octulosonate + Orthophosphate (R03350, EC 3.1.3.45). Catalysed by 3-deoxy-D-manno-octulosonate 8-phosphate phosphatase (KDO 8-P phosphatase): VC82_2597.
3-Deoxy-D-manno-octulosonate => CMP-3-deoxy-D-manno-octulosonate. CTP + 3-Deoxy-D-manno-octulosonate <=> Diphosphate + CMP-3-deoxy-D-manno-octulosonate (R03351, EC 2.7.7.38). Catalysed by 3-deoxy-manno-octulosonate cytidylyltransferase (CMP-KDO synthetase): VC82_295.
Octadecanoyl-[acyl-carrier protein] + H. pylori KDO2-lipid IVA <=> Stearoyl-KDO2-lipid IVA + Acyl-carrier protein (R12193, EC 2.3.1.-). Catalysed by Kdo2-lipid IVA lauroyltransferase/acyltransferase: VC82_2877.
D-Arabinose 5-phosphate <=> D-Ribulose 5-phosphate (R01530, EC 5.3.1.13). Catalysed by arabinose-5-phosphate isomerase: VC82_381.
3-Deoxy-D-manno-octulosonyl-lipid IV(A) + CMP-3-deoxy-D-manno-octulosonate <=> Di[3-deoxy-D-manno-octulosonyl]-lipid IV(A) + CMP (R06285, EC 2.4.99.13). Catalysed by 3-deoxy-D-manno-octulosonic-acid transferase: VC82_1861.

Other genes on the map
VC82_1360: hypothetical protein [K02847; EC 2.4.99.26]

The pathway described above: Lipopolysaccharide biosynthesis - Flagellimonas lutaonensis
KEGG pathway mlt00540
Class: Metabolism > Glycan biosynthesis and metabolism
